Pathway: Inositol phosphate metabolism - Ligilactobacillus acidipiscis
KEGG pathway laca00562
Organism: Ligilactobacillus acidipiscis (Prokaryotes > Bacteria > Bacilli > Ligilactobacillus)
Genes are placed on KEGG's reference pathway by orthology. The organism may not use every step.
Class: Metabolism > Carbohydrate metabolism

[Reactions]
  1D-myo-Inositol 3-phosphate => myo-Inositol. 1D-myo-Inositol 3-phosphate + H2O <=> myo-Inositol + Orthophosphate (R01187, EC 3.1.3.25). Catalysed by myo-inositol-1(or 4)-monophosphatase: LAC1533_1354.
  Inositol 1-phosphate => myo-Inositol. Inositol 1-phosphate + H2O <=> myo-Inositol + Orthophosphate (R01185, EC 3.1.3.25). Catalysed by myo-inositol-1(or 4)-monophosphatase: LAC1533_1354.
  Glycerone phosphate => D-Glyceraldehyde 3-phosphate. D-Glyceraldehyde 3-phosphate <=> Glycerone phosphate (R01015, EC 5.3.1.1). Catalysed by triosephosphate isomerase (TIM): LAC1533_0853.
  myo-Inositol 4-phosphate => myo-Inositol. myo-Inositol 4-phosphate + H2O <=> myo-Inositol + Orthophosphate (R01186, EC 3.1.3.25). Catalysed by myo-inositol-1(or 4)-monophosphatase: LAC1533_1354.
